Organism: Mus musculus (translated from human by orthology)
Evidence: text mining, prediction, high-throughput screens or automatic expansion of pathway diagrams; not curated as such by hand

Text-mined or predicted regulation:
Transcription factors without a cited paper, each regulates transcription of [this gene product]: Ascl1, Cbx2, Erg, Foxa2, Foxp1, Gabpa, Gata1, Hif1a, Hnf1b, Lyl1, Mafb, Meis1, Myod1, Nr3c1, Pdx1, Pgr, Runx1, Runx2, Smad4, Spi1, Spib, Stat1, Terf1, Tfap4, Vdr, Zfp273, Zfp457, Zfp58, Zfp595, Zfp708, Zfp738, Zfp85, Zhx2, Znf728 [ReMap, DoRothEA confidence D]; Cebpa [JASPAR, PAZAR, ReMap, DoRothEA confidence B]; Ctcf, E2f1, Fos, Gata2, Hnf4a, Mitf, Prdm14, Tfap2c [PAZAR, DoRothEA confidence D]; Foxa1 [HOCOMOCO, PAZAR, DoRothEA confidence C]; Gata3 [HOCOMOCO, JASPAR, PAZAR, DoRothEA confidence C]; Sox2, Tal1 [PAZAR, ReMap, DoRothEA confidence B]

Target: Fgd4
Identifier: Q91ZT5
Protein name: FYVE, RhoGEF and PH domain-containing protein 4